Cell wall organisation > lignin > monolignol biosynthesis > Cyt-P450 hydroxylase scaffold protein (MSBP)
Beta vulgaris subsp. vulgaris, MapMan bin assignment (MapMan store resource 534)

Identifier: 21.6.1.9
Parent bin: Cell wall organisation > lignin > monolignol biosynthesis

Genes assigned to this bin (5):
- bv2_044240_fymw
- bv2_029570_ksxo
- bv9_203660_eijp
- bv_034380_izxs
- bv3_066760_zsrp
